Organism: Magnolia biondii
Source: MapMan bin assignment (PLAZA 5.0)

Genes assigned to this bin (5):
MBI01_g02260_MAGBIO, MBI04_g22927_MAGBIO, MBI06_g05045_MAGBIO, MBI07_g09573_MAGBIO, MBI15_g15667_MAGBIO

MapMan bin: Phytohormone action > abscisic acid > perception and signalling > receptor activities > cytoplasm-localized receptor complex > receptor component PYL/RCAR
Identifier: 11.1.2.1.1.1
Parent bin: Phytohormone action > abscisic acid > perception and signalling > receptor activities > cytoplasm-localized receptor complex
